Lipopolysaccharide biosynthesis in Pseudomonas laurylsulfativorans

Class: Bacterial outer membrane biogenesis. Proteins placed by automatic annotation (unreviewed entries).

Member: 3-deoxy-8-phosphooctulonate synthase (EC 2.5.1.55). Genes: kdsA (B0D71_08655, A0A2S3VSP8)
  D-arabinose 5-phosphate + phosphoenolpyruvate + H2O = 3-deoxy-alpha-D-manno-2-octulosonate-8-phosphate + phosphate [RHEA:14053]
Member: UDP-4-amino-4-deoxy-L-arabinose formyltransferase (EC 2.1.2.13); UDP-glucuronic acid oxidase (UDP-4-keto-hexauronic acid decarboxylating) (EC 1.1.1.305). Genes: arnA (B0D71_03760, A0A2S3VWA2)
  UDP-4-amino-4-deoxy-beta-L-arabinose + (6R)-10-formyltetrahydrofolate = UDP-4-deoxy-4-formamido-beta-L-arabinose + (6S)-5,6,7,8-tetrahydrofolate + H(+) [RHEA:24706]
  UDP-alpha-D-glucuronate + NAD(+) = UDP-beta-L-threo-pentopyranos-4-ulose + CO2 + NADH [RHEA:24702]
Member: UDP-4-amino-4-deoxy-L-arabinose aminotransferase (EC 2.6.1.87). Genes: arnB (B0D71_03750, A0A2S3VVG0)
  UDP-4-amino-4-deoxy-beta-L-arabinose + 2-oxoglutarate = UDP-beta-L-threo-pentopyranos-4-ulose + L-glutamate [RHEA:24710]
Member: undecaprenyl-phosphate 4-deoxy-4-formamido-L-arabinose transferase (EC 2.4.2.53). Genes: arnC (B0D71_03755, A0A2S3VVE5)
  UDP-4-deoxy-4-formamido-beta-L-arabinose + di-trans,octa-cis-undecaprenyl phosphate = 4-deoxy-4-formamido-alpha-L-arabinopyranosyl di-trans,octa-cis-undecaprenyl phosphate + UDP [RHEA:27722]
Member: 4-deoxy-4-formamido-L-arabinose-phosphoundecaprenol deformylase (EC 3.5.1.n3). Genes: arnD (B0D71_03765, A0A2S3VVG2)
  4-deoxy-4-formamido-alpha-L-arabinopyranosyl di-trans,octa-cis-undecaprenyl phosphate + H2O = 4-amino-4-deoxy-alpha-L-arabinopyranosyl di-trans,octa-cis-undecaprenyl phosphate + formate [RHEA:27734]
Member: Kdo2-lipid IVA acyltransferase (EC 2.3.1.241). Genes: lpxL (B0D71_11170, A0A2S3VPX6)
  an alpha-Kdo-(2->4)-alpha-Kdo-(2->6)-lipid IVA + a fatty acyl-[ACP] = an alpha-Kdo-(2->4)-alpha-Kdo-(2->6)-(acyl)-lipid IVA + holo-[ACP] [RHEA:69396]
Other members. Genes: arnE (B0D71_03775, A0A2S3VVF8), arnF (B0D71_03780, A0A2S3VVI8)
